Organism: Rhizobium subbaraonis. Proteins placed by automatic annotation (unreviewed entries).

Sub-pathway: glutathione from L-cysteine and L-glutamate
Step 2 of 2: glutathione synthase (EC 6.3.2.3). Genes: gshB (SAMN05892877_112146, A0A285USD1)
  gamma-L-glutamyl-L-cysteine + glycine + ATP = glutathione + ADP + phosphate + H(+) [RHEA:13557]

Pathway: glutathione biosynthesis (sulfur metabolism) in Rhizobium subbaraonis.
